RNA biosynthesis > DNA-dependent RNA polymerase (Pol) complexes > Pol I-V shared regulatory components > subunit 3
Oryza sativa Kitaake, MapMan bin assignment (PLAZA 5.0)

Identifier: 15.1.6.1
Parent bin: RNA biosynthesis > DNA-dependent RNA polymerase (Pol) complexes > Pol I-V shared regulatory components

Genes assigned to this bin (1):
- OsKitaake09g005800
